One subsystem of Corynebacterium-Pseudopelargi (paromita98/RECONSTRUCTION-OF-GENOME-SCALE-METABOLIC-MODEL), a genome-scale metabolic model of Corynebacterium pseudopelargi: 11 reactions and 8 genes.

1. hydrogen-carbonate:L-glutamine amido-ligase (ADP-forming, carbamate-phosphorylating), EC 6.3.5.5, 2.7.2.9
   H2O + 2 ATP + L-Glutamine + H2CO3 -> Phosphate + 2 H+ + 2 ADP + L-Glutamate + Carbamoylphosphate  (cytosol)
   Genes: NZ_CP033898_1_1112052_1113173 and NZ_CP033898_1_1113228_1116551
   KEGG R00575; MetaNetX MNXR96485

2. Acetyl-CoA:L-glutamate N-acetyltransferase, EC 2.3.1.1
   L-Glutamate + Acetyl-CoA -> H+ + CoA + N-Acetyl-L-glutamate  (cytosol)
   Genes: NZ_CP033898_1_1316607_1315453
   KEGG R00259; MetaNetX MNXR95259

3. ATP:N-acetyl-L-glutamate 5-phosphotransferase, EC 2.7.2.8
   ATP + N-Acetyl-L-glutamate <-> ADP + n-acetylglutamyl-phosphate  (cytosol)
   Genes: NZ_CP033898_1_1315352_1314510
   KEGG R02649; MetaNetX MNXR95256

4. N-acetyl-L-glutamate-5-semialdehyde:NADP+ 5-oxidoreductase (phosphrylating), EC 1.2.1.38
   Phosphate + NADP + 2-Acetamido-5-oxopentanoate <-> H+ + NADPH + n-acetylglutamyl-phosphate  (cytosol)
   Genes: NZ_CP033898_1_1317724_1316690
   KEGG R03443; MetaNetX MNXR95530

5. N2-Acetyl-L-ornithine:2-oxoglutarate aminotransferase, EC 2.6.1.11, 2.6.1.69
   2-Oxoglutarate + N-Acetylornithine <-> L-Glutamate + 2-Acetamido-5-oxopentanoate  (cytosol)
   Genes: NZ_CP033898_1_1314435_1313278
   KEGG R02283; MetaNetX MNXR95388

6. carbamoyl-phosphate:N2-acetyl-L-ornithine carbamoyltransferase, EC 2.1.3.9
   Carbamoylphosphate + N-Acetylornithine -> Phosphate + H+ + N-Acetyl-L-citrulline  (cytosol)
   KEGG R07245; MetaNetX MNXR110930

7. N-acetyl-L-citrulline amidohydrolase, EC 3.5.1.16
   H2O + N-Acetyl-L-citrulline <-> Citrulline + Acetate  (cytosol)

8. N2-Acetyl-L-ornithine amidohydrolase, EC 3.5.1.16
   H2O + N-Acetylornithine <-> Acetate + Ornithine  (cytosol)
   KEGG R00669; MetaNetX MNXR95377

9. L-Citrulline:L-aspartate ligase (AMP-forming), EC 6.3.4.5
   ATP + Citrulline + L-Aspartate -> PPi + 2 H+ + AMP + L-Argininosuccinate  (cytosol)
   Genes: NZ_CP033898_1_1311504_1310320
   MetaNetX MNXR95949

10. 2-(Nomega-L-arginino)succinate arginine-lyase (fumarate-forming), EC 4.3.2.1
   L-Argininosuccinate <-> Fumarate + L-Arginine  (cytosol)
   Genes: NZ_CP033898_1_1310298_1308883
   MetaNetX MNXR95948

11. rxn07456, EC 6.3.5.5, 2.7.2.9
   NH3 + 2 ATP + H2CO3 -> Phosphate + 2 H+ + 2 ADP + Carbamoylphosphate  (cytosol)
   Genes: NZ_CP033898_1_1112052_1113173 and NZ_CP033898_1_1113228_1116551
   KEGG R07641; MetaNetX MNXR96486

Subsystem: L-arginine biosynthesis III (via N-acetyl-L-citrulline)